TRNA-queuosine biosynthesis in Pacificimonas flava

Class: tRNA modification. Proteins placed by automatic annotation (unreviewed entries).

Member: preQ1 synthase (EC 1.7.1.13). Genes: queF (C725_1721, M2U551), queF (B5C34_09325, A0A219BAA4)
  7-aminomethyl-7-carbaguanine + 2 NADP(+) = 7-cyano-7-carbaguanine + 2 NADPH + 3 H(+) [RHEA:13409]
Member: tRNA-guanosine(34) preQ1 transglycosylase (EC 2.4.2.29). Genes: tgt (C725_1747, M2U3U8), tgt (B5C34_01275, A0A219B1X9)
  7-aminomethyl-7-carbaguanine + guanosine(34) in tRNA = 7-aminomethyl-7-carbaguanosine(34) in tRNA + guanine [RHEA:24104]
Member: S-adenosylmethionine:tRNA ribosyltransferase-isomerase (EC 2.4.99.17). Genes: queA (C725_1745, M2SBE8), queA (B5C34_01285, A0A219B261)
  7-aminomethyl-7-carbaguanosine(34) in tRNA + S-adenosyl-L-methionine = epoxyqueuosine(34) in tRNA + adenine + L-methionine + 2 H(+) [RHEA:32155]
Member: epoxyqueuosine reductase (EC 1.17.99.6). Genes: queG (C725_2749, M2U238), queG (B5C34_03650, A0A219B2N9)
  epoxyqueuosine(34) in tRNA + AH2 = queuosine(34) in tRNA + A + H2O [RHEA:32159]
